Regulon: SapurV1A.1653s0020 targets
Species: Salix purpurea
Database: PlantRegMap
Method: promoter motif matches that lie in conserved elements or pass the FunTFBS conservation filter

Targets with a functional binding site (FunTFBS) (93):
SapurV1A.0051s0060 SapurV1A.0299s0130 SapurV1A.0458s0070 SapurV1A.0576s0030 SapurV1A.2595s0010 SapurV1A.0011s0540 SapurV1A.0564s0080 SapurV1A.3949s0010 SapurV1A.0218s0140 SapurV1A.0209s0280 SapurV1A.0044s0010 SapurV1A.1037s0080 SapurV1A.2369s0040 SapurV1A.3733s0010 SapurV1A.0201s0070 SapurV1A.0643s0180 SapurV1A.0382s0010 SapurV1A.0128s0180 SapurV1A.0707s0150 SapurV1A.1110s0020 SapurV1A.4005s0010 SapurV1A.0196s0150 SapurV1A.0040s0410 SapurV1A.0002s0570 SapurV1A.0263s0240
SapurV1A.0212s0030 SapurV1A.1188s0080 SapurV1A.0332s0040 SapurV1A.0192s0150 SapurV1A.0050s0290 SapurV1A.0168s0260 SapurV1A.1394s0040 SapurV1A.1939s0040 SapurV1A.0802s0030 SapurV1A.1610s0080 SapurV1A.0209s0270 SapurV1A.0790s0080 SapurV1A.0794s0040 SapurV1A.2543s0020 SapurV1A.3869s0010 SapurV1A.0490s0290 SapurV1A.0004s0130 SapurV1A.0382s0120 SapurV1A.0054s0130 SapurV1A.0274s0090 SapurV1A.2047s0010 SapurV1A.0279s0290 SapurV1A.2077s0040 SapurV1A.0296s0090 SapurV1A.0431s0060
SapurV1A.0537s0160 SapurV1A.0418s0050 SapurV1A.1660s0020 SapurV1A.0112s0260 SapurV1A.0033s0320 SapurV1A.0767s0100 SapurV1A.0104s0430 SapurV1A.1188s0070 SapurV1A.0139s0120 SapurV1A.0134s0330 SapurV1A.1416s0010 SapurV1A.0876s0020 SapurV1A.0406s0040 SapurV1A.0024s0790 SapurV1A.0027s0350 SapurV1A.1257s0010 SapurV1A.2718s0010 SapurV1A.0550s0160 SapurV1A.0090s0780 SapurV1A.0550s0170 SapurV1A.0294s0080 SapurV1A.0296s0100 SapurV1A.1240s0020 SapurV1A.0039s0630 SapurV1A.3185s0010
SapurV1A.0854s0100 SapurV1A.0010s1190 SapurV1A.0090s0460 SapurV1A.0925s0070 SapurV1A.0006s0030 SapurV1A.0604s0180 SapurV1A.0645s0050 SapurV1A.0373s0050 SapurV1A.0129s0190 SapurV1A.0268s0110 SapurV1A.0534s0210 SapurV1A.0389s0020 SapurV1A.0033s0090 SapurV1A.0581s0040 SapurV1A.0102s0470 SapurV1A.0364s0260 SapurV1A.1732s0040 SapurV1A.1289s0030

Targets with a motif in a conserved element (151):
SapurV1A.1278s0050, SapurV1A.0114s0430, SapurV1A.0531s0010, SapurV1A.0888s0080, SapurV1A.0161s0210, SapurV1A.0608s0170, SapurV1A.0159s0280, SapurV1A.0041s0330, SapurV1A.0720s0110, SapurV1A.0040s0440, SapurV1A.1265s0070, SapurV1A.0625s0120, SapurV1A.0065s0360, SapurV1A.0636s0160, SapurV1A.0373s0040, SapurV1A.0260s0120, SapurV1A.0005s0550, SapurV1A.0134s0280, SapurV1A.0808s0110, SapurV1A.0507s0230, SapurV1A.0794s0120, SapurV1A.0162s0390, SapurV1A.1018s0070, SapurV1A.0279s0350, SapurV1A.0025s0920,
SapurV1A.0978s0030, SapurV1A.0092s0450, SapurV1A.0580s0140, SapurV1A.0208s0130, SapurV1A.0881s0100, SapurV1A.0117s0410, SapurV1A.0549s0160, SapurV1A.0152s0460, SapurV1A.0223s0320, SapurV1A.0080s0290, SapurV1A.0029s0660, SapurV1A.0123s0280, SapurV1A.0076s0480, SapurV1A.0841s0060, SapurV1A.0362s0120, SapurV1A.0008s1110, SapurV1A.0235s0260, SapurV1A.3188s0010, SapurV1A.0127s0090, SapurV1A.1195s0020, SapurV1A.0051s0490, SapurV1A.0141s0120, SapurV1A.0289s0390, SapurV1A.0615s0200, SapurV1A.0051s0480,
SapurV1A.0068s0740, SapurV1A.0787s0120, SapurV1A.3197s0020, SapurV1A.0025s0160, SapurV1A.0216s0310, SapurV1A.1375s0040, SapurV1A.0228s0310, SapurV1A.0252s0130, SapurV1A.0025s0360, SapurV1A.0799s0120, SapurV1A.1072s0010, SapurV1A.0476s0130, SapurV1A.3815s0030, SapurV1A.0018s0400, SapurV1A.2152s0010, SapurV1A.0003s0350, SapurV1A.0736s0180, SapurV1A.2253s0020, SapurV1A.0418s0280, SapurV1A.0444s0100, SapurV1A.0218s0030, SapurV1A.1081s0090, SapurV1A.3952s0010, SapurV1A.0072s0300, SapurV1A.0017s0100,
SapurV1A.0735s0130, SapurV1A.0933s0050, SapurV1A.0850s0020, SapurV1A.0268s0160, SapurV1A.1239s0060, SapurV1A.0534s0110, SapurV1A.0002s0440, SapurV1A.0018s0770, SapurV1A.0075s0040, SapurV1A.0068s0570, SapurV1A.1665s0010, SapurV1A.0007s1020, SapurV1A.2692s0010, SapurV1A.0384s0090, SapurV1A.0583s0100, SapurV1A.0317s0200, SapurV1A.0135s0050, SapurV1A.0013s1010, SapurV1A.1400s0020, SapurV1A.0273s0210, SapurV1A.1719s0010, SapurV1A.0068s0290, SapurV1A.1150s0010, SapurV1A.0262s0150, SapurV1A.0350s0140,
SapurV1A.0616s0010, SapurV1A.0449s0210, SapurV1A.0012s0540, SapurV1A.0290s0200, SapurV1A.1671s0040, SapurV1A.0711s0090, SapurV1A.0521s0050, SapurV1A.0205s0110, SapurV1A.0005s0890, SapurV1A.0044s0420, SapurV1A.0119s0250, SapurV1A.0061s0150, SapurV1A.0420s0180, SapurV1A.0961s0010, SapurV1A.1332s0010, SapurV1A.0390s0060, SapurV1A.0928s0070, SapurV1A.0009s0880, SapurV1A.0747s0010, SapurV1A.0223s0360, SapurV1A.0282s0090, SapurV1A.0114s0400, SapurV1A.1250s0010, SapurV1A.0043s0920, SapurV1A.0736s0050,
SapurV1A.0535s0100, SapurV1A.0269s0200, SapurV1A.0149s0020, SapurV1A.2229s0010, SapurV1A.0500s0090, SapurV1A.0089s0590, SapurV1A.0041s0460, SapurV1A.0145s0180, SapurV1A.1188s0150, SapurV1A.0365s0200, SapurV1A.0168s0020, SapurV1A.0365s0220, SapurV1A.0105s0020, SapurV1A.0009s1190, SapurV1A.0057s0080, SapurV1A.1307s0020, SapurV1A.0232s0020, SapurV1A.3254s0010, SapurV1A.0069s0310, SapurV1A.0363s0040, SapurV1A.0050s0720, SapurV1A.0176s0170, SapurV1A.0006s1210, SapurV1A.0472s0120, SapurV1A.0321s0020,
SapurV1A.0643s0110
